Organism: Helicobacter cetorum MIT 00-7128. Proteins placed by automatic annotation (unreviewed entries).

Member. Genes: HCW_02240 (I0ELB2)
  C-terminal L-cysteinyl-[HypE protein] + carbamoyl phosphate + ATP + H2O = C-terminal S-carboxamide-L-cysteinyl-[HypE protein] + AMP + phosphate + diphosphate + H(+) [RHEA:55636]

Pathway: [NiFe] hydrogenase maturation (protein modification) in Helicobacter cetorum MIT 00-7128.
